Protein modification > ADP-ribosylation > poly(ADP-ribose) glycohydrolase (PARG)
Zea mays, MapMan bin assignment (PLAZA 5.0)

Identifier: 18.5.2
Parent bin: Protein modification > ADP-ribosylation

Genes assigned to this bin (1):
- LOC100280315 (Poly(ADP-ribose) glycohydrolase 1)
